Organism: Glaciimonas soli. Proteins placed by automatic annotation (unreviewed entries).

Sub-pathway: 7,8-diaminononanoate from 8-amino-7-oxononanoate (SAM route)
Step 1 of 1: adenosylmethionine--8-amino-7-oxononanoate transaminase (EC 2.6.1.62). Genes: bioA (GEV47_09480, A0A843YN72)
  (8S)-8-amino-7-oxononanoate + S-adenosyl-L-methionine = S-adenosyl-4-methylsulfanyl-2-oxobutanoate + (7R,8S)-7,8-diammoniononanoate [RHEA:16861]

Sub-pathway: biotin from 7,8-diaminononanoate
Step 1 of 2: dethiobiotin synthase (EC 6.3.3.3). Genes: bioD (GEV47_09475, A0A843YT78)
  (7R,8S)-7,8-diammoniononanoate + CO2 + ATP = (4R,5S)-dethiobiotin + ADP + phosphate + 3 H(+) [RHEA:15805]
Step 2 of 2: biotin synthase (EC 2.8.1.6). Genes: bioB (GEV47_09470, A0A843YTH9)
  (4R,5S)-dethiobiotin + (sulfur carrier)-SH + 2 reduced [2Fe-2S]-[ferredoxin] + 2 S-adenosyl-L-methionine = (sulfur carrier)-H + biotin + 2 5'-deoxyadenosine + 2 L-methionine + 2 oxidized [2Fe-2S]-[ferredoxin] [RHEA:22060]

Not placed at a step:
Member: malonyl-[acyl-carrier protein] O-methyltransferase (EC 2.1.1.197). Genes: bioC (GEV47_06090, A0A843YUD7)
  malonyl-[ACP] + S-adenosyl-L-methionine = malonyl-[ACP] methyl ester + S-adenosyl-L-homocysteine [RHEA:17105]
Member: 8-amino-7-oxononanoate synthase (EC 2.3.1.47). Genes: bioF (GEV47_09485, A0A843YWF8)
  6-carboxyhexanoyl-[ACP] + L-alanine + H(+) = (8S)-8-amino-7-oxononanoate + holo-[ACP] + CO2 [RHEA:42288]

Pathway: biotin biosynthesis (cofactor biosynthesis) in Glaciimonas soli.
